# Streptomycin biosynthesis - Borrelia tanukii
KEGG pathway batn00521
Organism: Borrelia tanukii (Prokaryotes > Bacteria > Spirochaetota > Borreliella)
Projected from a reference pathway through KEGG orthologs, so not all of it need apply to this organism.
Only part of this genome's gene assignments is listed here.
Class: Metabolism > Biosynthesis of other secondary metabolites

## Reactions
- 1D-myo-Inositol 3-phosphate => myo-Inositol. 1D-myo-Inositol 3-phosphate + H2O <=> myo-Inositol + Orthophosphate (R01187, EC 3.1.3.25). Catalysed by myo-inositol-1(or 4)-monophosphatase: QIA26_03115.
